One subsystem of Lactobacillus nantensis DSM 16982 (Tjmoutinho/Lactobacillus), a genome-scale metabolic model of Companilactobacillus nantensis: 7 reactions and 4 genes.
The model file names no subsystems; reactions are grouped by the subsystem or pathway that their identifiers have in BiGG, VMH, KEGG or MetaCyc, so a group may be only a fragment of its pathway.

1. N6-Acetyl-LL-2,6-diaminoheptanedioate amidohydrolase, EC 3.5.1.47
   H2O + N-acetyl-LL-2,6-diaminopimelate <-> Acetate + LL-2,6-Diaminopimelate  (cytosol)
   Genes: 1423774_._3_._peg_._2048

2. LL-2,6-Diaminoheptanedioate 2-epimerase, EC 5.1.1.7
   LL-2,6-Diaminopimelate <-> meso-2,6-Diaminopimelate  (cytosol)
   Genes: 1423774_._3_._peg_._2052

3. meso-2,6-diaminoheptanedioate carboxy-lyase (L-lysine-forming), EC 4.1.1.20
   H+ + meso-2,6-Diaminopimelate <-> CO2 + L-Lysine  (cytosol)
   Genes: 1423774_._3_._peg_._2050

4. UDP-N-acetylmuramoyl-L-alanyl-D-glutamate:(L)-meso-2,6-diaminoheptanedioate gamma-ligase (ADP-forming), EC 6.3.2.13
   ATP + meso-2,6-Diaminopimelate + UDP-N-acetylmuramoyl-L-alanyl-D-glutamate -> ADP + Phosphate + H+ + UDP-N-acetylmuramoyl-L-alanyl-D-gamma-glutamyl-meso-2-6-diaminopimelate  (cytosol)

5. UDP-N-acetylmuramoyl-L-alanyl-D-glutamyl-meso-2,6-diaminoheptanedioate:D-alanyl-D-alanine ligase(ADP-forming), EC 6.3.2.10, 6.3.2.15
   ATP + Ala-Ala + UDP-N-acetylmuramoyl-L-alanyl-D-gamma-glutamyl-meso-2-6-diaminopimelate -> ADP + Phosphate + H+ + UDP-N-acetylmuramoyl-L-alanyl-D-glutamyl-6-carboxy-L-lysyl-D-alanyl- D-alanine  (cytosol)

6. rxn03012, EC 3.5.99.-
   L-2-Amino-6-oxopimelate -> H2O + H+ + tetrahydrodipicolinate  (cytosol)

7. Acetyl-CoA:L-2,3,4,5-tetrahydrodipicolinate N2-acetyltransferase, EC 2.3.1.89
   H2O + Acetyl-CoA + tetrahydrodipicolinate <-> CoA + L-2-Acetamido-6-oxopimelate  (cytosol)
   Genes: 1423774_._3_._peg_._2049

Subsystem: Lysine biosynthesis